Organism: Digitaria exilis
Source: MapMan bin assignment (PLAZA 5.0)

Genes assigned to this bin (2):
- Dexi5A01G0017590
- Dexi5B01G0017900

MapMan bin: Protein homeostasis > proteolysis > metallopeptidase activities > M16 families > peptidase (PQQL-like)
Identifier: 19.4.5.4.1
Parent bin: Protein homeostasis > proteolysis > metallopeptidase activities > M16 families
